Siroheme biosynthesis in Paenibacillus oryzae

Class: Porphyrin-containing compound metabolism. Proteins placed by automatic annotation (unreviewed entries).

Sub-pathway: sirohydrochlorin from precorrin-2
Step 1 of 1: precorrin-2 dehydrogenase (EC 1.3.1.76). Genes: A7K91_09790 (A0A1A5YS84)
  precorrin-2 + NAD(+) = sirohydrochlorin + NADH + 2 H(+) [RHEA:15613]
